Vitamin B6 metabolism - Methylophaga thalassica
KEGG pathway mtha00750
Organism: Methylophaga thalassica (Prokaryotes > Bacteria > other Gammaproteobacteria > Methylophaga)
Derived from the reference map by orthology, which does not show that the pathway is active here.
Class: Metabolism > Metabolism of cofactors and vitamins

Pyridoxal phosphate biosynthesis, erythrose-4P => pyridoxal-P (module M00124, partly present):
(1) D-Erythrose 4-phosphate <=> 4-Phospho-D-erythronate. Reaction R01825. No gene is listed for this step.
(2) 4-Phospho-D-erythronate <=> 2-Oxo-3-hydroxy-4-phosphobutanoate. Reaction R04210. No gene is listed for this step.
(3) 2-Oxo-3-hydroxy-4-phosphobutanoate <=> O-Phospho-4-hydroxy-L-threonine. O-Phospho-4-hydroxy-L-threonine + 2-Oxoglutarate <=> 2-Oxo-3-hydroxy-4-phosphobutanoate + L-Glutamate (R05085, EC 2.6.1.52). Catalysed by phosphoserine aminotransferase: serC (VSX76_11070).
(4) O-Phospho-4-hydroxy-L-threonine => 2-Amino-3-oxo-4-phosphonooxybutyrate. O-Phospho-4-hydroxy-L-threonine + NAD+ <=> 2-Amino-3-oxo-4-phosphonooxybutyrate + NADH + H+ (R05681, EC 1.1.1.262). Catalysed by 4-hydroxythreonine-4-phosphate dehydrogenase: pdxA (VSX76_07945).
(5) 2-Amino-3-oxo-4-phosphonooxybutyrate => 3-Amino-2-oxopropyl phosphate. 2-Amino-3-oxo-4-phosphonooxybutyrate <=> 3-Amino-2-oxopropyl phosphate + CO2 (R07406, EC 1.1.1.262). Catalysed by 4-hydroxythreonine-4-phosphate dehydrogenase: pdxA.
(6) 3-Amino-2-oxopropyl phosphate => Pyridoxine phosphate. 3-Amino-2-oxopropyl phosphate + 1-Deoxy-D-xylulose 5-phosphate <=> Pyridoxine phosphate + Orthophosphate + 2 H2O (R05838, EC 2.6.99.2). Catalysed by pyridoxine 5-phosphate synthase: pdxJ (VSX76_06940).
(7) Pyridoxine phosphate => Pyridoxal phosphate. Pyridoxine phosphate + Oxygen <=> Hydrogen peroxide + Pyridoxal phosphate (R00278, EC 1.4.3.5). Catalysed by pyridoxamine 5'-phosphate oxidase: pdxH (VSX76_02995).

Further reactions:
  O-Phospho-4-hydroxy-L-threonine => 4-Hydroxy-L-threonine. O-Phospho-4-hydroxy-L-threonine + H2O <=> 4-Hydroxy-L-threonine + Orthophosphate (R05086, EC 4.2.3.1). Catalysed by threonine synthase: thrC (VSX76_14295).
  Pyridoxine <=> Pyridoxal. Pyridoxine + Oxygen <=> Pyridoxal + Hydrogen peroxide (R01711, EC 1.4.3.5). Catalysed by pyridoxamine 5'-phosphate oxidase: pdxH.
  Pyridoxamine phosphate => Pyridoxal phosphate. Pyridoxamine phosphate + H2O + Oxygen <=> Pyridoxal phosphate + Ammonia + Hydrogen peroxide (R00277, EC 1.4.3.5). Catalysed by pyridoxamine 5'-phosphate oxidase: pdxH.
  Pyridoxamine <=> Pyridoxal. Pyridoxamine + H2O + Oxygen <=> Pyridoxal + Ammonia + Hydrogen peroxide (R01710, EC 1.4.3.5). Catalysed by pyridoxamine 5'-phosphate oxidase: pdxH.
